Murein Biosynthesis in Roseivirga echinicomitans KMM 6058
Subsystem of EMBL GEMs Roseivirga echinicomitans KMM 6058, a genome-scale metabolic model of Roseivirga echinicomitans KMM 6058. It holds 9 reactions and 5 genes.
The model file names no subsystems; reactions are grouped by the subsystem or pathway that their identifiers have in BiGG, VMH, KEGG or MetaCyc, so a group may be only a fragment of its pathway.

- H2O + Two linked disacharide pentapeptide and tripeptide murein units (uncrosslinked, middle of chain) -> D-Alanine + Two linked disacharide tetrapeptide and tripeptide murein units (uncrosslinked, middle of chain) in the periplasm. Murein D,D-carboxypeptidase (murein5p3p) (periplasm) (EC 3.4.16.4), no gene assigned.
- 2 Undecaprenyl-diphospho-N-acetylmuramoyl-(N-acetylglucosamine)-L-ala-D-glu-meso-2,6-diaminopimeloyl-D-ala-D-ala [cytosol] -> 2 H+ [cytosol] + 2 Undecaprenyl diphosphate [cytosol] + Two linked disacharide pentapeptide murein units (uncrosslinked, middle of chain) [periplasm]. Murein polymerizing transglycosylase, encoded by WP_068413773.1 or WP_068414546.1 or WP_068419112.1 or WP_089082094.1.
- Two linked disacharide pentapeptide murein units (uncrosslinked, middle of chain) -> D-Alanine + Two disacharide linked murein units, pentapeptide crosslinked tetrapeptide (A2pm->D-ala) (middle of chain) in the periplasm. Murein crosslinking transpeptidase 1A:(A2pm->D-ala) (periplasm), encoded by WP_068413773.1 or WP_084362738.1.
- H2O + Two disacharide linked murein units, pentapeptide crosslinked tetrapeptide (A2pm->D-ala) (middle of chain) -> D-Alanine + Two disacharide linked murein units, tetrapeptide corsslinked tetrapeptide (A2pm->D-ala) (middle of chain) in the periplasm. Murein D,D-carboxypeptidase (murein5px4p) (periplasm) (EC 3.4.16.4), no gene assigned.
- Two linked disacharide pentapeptide murein units (uncrosslinked, middle of chain) -> D-Alanyl-D-alanine + Two disacharide linked murein units, pentapeptide corsslinked tripeptide (A2pm->A2pm) (middle of chain) in the periplasm. Murein crosslinking transpeptidase 1B:(A2pm->A2pm) (periplasm), encoded by WP_068413773.1 or WP_084362738.1.
- H2O + Two disacharide linked murein units, pentapeptide corsslinked tripeptide (A2pm->A2pm) (middle of chain) -> D-Alanyl-D-alanine + Two disacharide linked murein units, tripeptide crosslinked tripeptide (A2pm->A2pm) (middle of chain) in the periplasm. Murein L,D-carboxypeptidase (murein5px3p) (periplasm) (EC 3.4.17.13), no gene assigned.
- Undecaprenyl-diphospho-N-acetylmuramoyl-(N-acetylglucosamine)-L-ala-D-glu-meso-2,6-diaminopimeloyl-D-ala-D-ala [cytosol] + Two linked disacharide pentapeptide murein units (uncrosslinked, middle of chain) [periplasm] -> H+ [cytosol] + Undecaprenyl diphosphate [cytosol] + Three linked disacharide pentapeptide murein units (uncrosslinked, middle of chain) [periplasm]. Murein polymerizing transglycosylase 2 (three linked units), encoded by WP_068413773.1 or WP_068414546.1.
- Three linked disacharide pentapeptide murein units (uncrosslinked, middle of chain) -> 2 D-Alanine + Three disacharide linked murein units (pentapeptide crosslinked tetrapeptide (A2pm->D-ala) tetrapeptide corsslinked tetrapeptide (A2pm->D-ala)) (middle of chain) in the periplasm. Murein crosslinking transpeptidase 1A:(A2pm->D-ala) (periplasm), encoded by WP_068413773.1 or WP_084362738.1.
- H2O + Three disacharide linked murein units (pentapeptide crosslinked tetrapeptide (A2pm->D-ala) tetrapeptide corsslinked tetrapeptide (A2pm->D-ala)) (middle of chain) -> D-Alanine + Three disacharide linked murein units (tetrapeptide crosslinked tetrapeptide (A2pm->D-ala) & tetrapeptide corsslinked tetrapeptide (A2pm->D-ala)) (middle of chain) in the periplasm. Murein D,D-carboxypeptidase (murein5px4px4p) (periplasm) (EC 3.4.16.4), no gene assigned.

Genes: WP_068413773.1, WP_084362738.1, WP_068414546.1, WP_068419112.1, WP_089082094.1